Pyruvate fermentation in Vibrio sinaloensis DSM 21326

Class: Fermentation. Proteins placed by automatic annotation (unreviewed entries).

Sub-pathway: formate from pyruvate
Step 1 of 1: formate C-acetyltransferase (EC 2.3.1.54). Genes: VISI1226_19192 (E8M2B5)
  formate + acetyl-CoA = pyruvate + CoA [RHEA:11844]
